Caffeine metabolism - Saccoglossus kowalevskii (acorn worm)
KEGG pathway sko00232
Organism: Saccoglossus kowalevskii (acorn worm) (Eukaryotes > Animals > other Deuterostomes > Hemichordates)
Projected from a reference pathway through KEGG orthologs, so not all of it need apply to this organism.
Class: Metabolism > Biosynthesis of other secondary metabolites

Reactions
  1-Methylxanthine => 1-Methyluric acid. 1-Methylxanthine + H2O + Oxygen <=> 1-Methyluric acid + Hydrogen peroxide (R07942, EC 1.17.3.2). Catalysed by xanthine dehydrogenase/oxidase: 100367784, 100369948, 100370093, 100370241, 100371837, 100374085, 100374238, 100374711, 102807482, 102808189.
  1,3,7-Trimethyluric acid => 3,6,8-Trimethylallantoin. 1,3,7-Trimethyluric acid + Oxygen + 2 H2O <=> 3,6,8-Trimethylallantoin + CO2 + Hydrogen peroxide (R07981, EC 1.7.3.3). Catalysed by urate oxidase: 100368654.
  1,7-Dimethylxanthine => 1,7-Dimethyluric acid. 1,7-Dimethylxanthine + Oxygen + H2O <=> 1,7-Dimethyluric acid + Hydrogen peroxide (R07977, EC 1.17.3.2). Catalysed by xanthine dehydrogenase/oxidase: 100367784, 100369948, 100370093, 100370241, 100371837, 100374085, 100374238, 100374711, 102807482, 102808189.
  Theobromine => 3,7-Dimethyluric acid. Theobromine + H2O + Oxygen <=> 3,7-Dimethyluric acid + Hydrogen peroxide (R07978, EC 1.17.3.2). Catalysed by xanthine dehydrogenase/oxidase: 100367784, 100369948, 100370093, 100370241, 100371837, 100374085, 100374238, 100374711, 102807482, 102808189.
  7-Methylxanthine => 7-Methyluric acid. 7-Methylxanthine + Oxygen + H2O <=> 7-Methyluric acid + Hydrogen peroxide (R07979, EC 1.17.3.2). Catalysed by xanthine dehydrogenase/oxidase: 100367784, 100369948, 100370093, 100370241, 100371837, 100374085, 100374238, 100374711, 102807482, 102808189.
